Organism: Glycine max
Source: MapMan bin assignment (MapMan store resource 533)

Genes assigned to this bin (2):
- LOC548054 (cycloartenol synthase)
- LOC100784662 (cycloartenol synthase)

MapMan bin: Secondary metabolism > terpenoids > cycloartenol biosynthesis > cycloartenol synthase
Identifier: 9.1.5.3
Parent bin: Secondary metabolism > terpenoids > cycloartenol biosynthesis
